Regulon: LOC_Os03g51690 targets (part 1 of 10)
Species: Oryza sativa Japonica Group
Database: PlantRegMap

Genes with the motif in their promoter (15972):
LOC_Os01g03510, LOC_Os02g51600, LOC_Os02g45200, LOC_Os12g02450, LOC_Os11g33170, LOC_Os02g27580, LOC_Os08g42540, LOC_Os10g09684, LOC_Os10g37459, LOC_Os03g17580, LOC_Os10g24170, LOC_Os12g22640, LOC_Os09g15360, LOC_Os11g26070, LOC_Os09g04590, LOC_Os04g44880, LOC_Os08g43100, LOC_Os07g01500, LOC_Os02g48040, LOC_Os07g12940, LOC_Os07g46820, LOC_Os12g40980, LOC_Os02g22320, LOC_Os09g07480, LOC_Os06g29390,
LOC_Os01g53800, LOC_Os06g35890, LOC_Os09g27040, LOC_Os08g17110, LOC_Os06g10350, LOC_Os02g39070, LOC_Os08g41980, LOC_Os11g30170, LOC_Os05g27250, LOC_Os03g08260, LOC_Os02g30480, LOC_Os12g08280, LOC_Os05g01300, LOC_Os12g01540, LOC_Os03g13840, LOC_Os03g20270, LOC_Os07g41750, LOC_Os05g36080, LOC_Os04g46110, LOC_Os04g33020, LOC_Os10g35710, LOC_Os09g37890, LOC_Os06g23770, LOC_Os12g33080, LOC_Os10g30580,
LOC_Os08g09880, LOC_Os12g15820, LOC_Os07g02060, LOC_Os07g12510, LOC_Os07g22210, LOC_Os11g19420, LOC_Os07g39310, LOC_Os06g01720, LOC_Os02g34790, LOC_Os01g35360, LOC_Os10g25565, LOC_Os05g26420, LOC_Os12g25240, LOC_Os07g32560, LOC_Os03g48280, LOC_Os02g12220, LOC_Os12g25370, LOC_Os01g55890, LOC_Os01g32650, LOC_Os03g12110, LOC_Os02g15550, LOC_Os02g17220, LOC_Os05g41172, LOC_Os04g33480, LOC_Os07g45140,
LOC_Os07g42220, LOC_Os06g45780, LOC_Os10g42960, LOC_Os04g52950, LOC_Os02g10700, LOC_Os02g33680, LOC_Os02g10930, LOC_Os02g29340, LOC_Os05g37520, LOC_Os01g50420, LOC_Os02g06050, LOC_Os06g33759, LOC_Os01g46530, LOC_Os11g07690, LOC_Os09g27930, LOC_Os04g18930, LOC_Os12g42970, LOC_Os11g30210, LOC_Os09g23399, LOC_Os09g29080, LOC_Os06g39020, LOC_Os04g39060, LOC_Os02g22540, LOC_Os03g04169, LOC_Os01g37780,
LOC_Os09g10980, LOC_Os07g02860, LOC_Os10g24580, LOC_Os03g36100, LOC_Os06g23330, LOC_Os02g09180, LOC_Os07g49460, LOC_Os03g39650, LOC_Os01g63510, LOC_Os02g27769, LOC_Os05g15510, LOC_Os05g05640, LOC_Os03g08970, LOC_Os12g12360, LOC_Os09g07730, LOC_Os06g06910, LOC_Os05g41580, LOC_Os05g10790, LOC_Os05g32080, LOC_Os07g42530, LOC_Os07g01820, LOC_Os06g50220, LOC_Os07g14350, LOC_Os11g01800, LOC_Os01g73310,
LOC_Os10g42190, LOC_Os10g42660, LOC_Os06g01810, LOC_Os11g44340, LOC_Os08g15970, LOC_Os11g31660, LOC_Os03g14510, LOC_Os04g28490, LOC_Os03g50390, LOC_Os10g06330, LOC_Os05g46560, LOC_Os02g27594, LOC_Os06g05930, LOC_Os07g06990, LOC_Os09g26010, LOC_Os01g16870, LOC_Os05g07000, LOC_Os12g02270, LOC_Os06g29010, LOC_Os07g08930, LOC_Os04g49180, LOC_Os01g28580, LOC_Os02g33660, LOC_Os07g38110, LOC_Os05g49170,
LOC_Os06g02540, LOC_Os06g34060, LOC_Os12g34170, LOC_Os06g41170, LOC_Os02g02990, LOC_Os02g38000, LOC_Os10g21850, LOC_Os03g47510, LOC_Os05g48690, LOC_Os06g21470, LOC_Os01g74610, LOC_Os04g20360, LOC_Os01g68370, LOC_Os09g07780, LOC_Os01g16540, LOC_Os03g16570, LOC_Os01g15448, LOC_Os10g23220, LOC_Os03g50150, LOC_Os07g29730, LOC_Os12g43150, LOC_Os06g47160, LOC_Os04g04330, LOC_Os03g47300, LOC_Os11g06960,
LOC_Os10g31280, LOC_Os01g62950, LOC_Os10g37990, LOC_Os04g32290, LOC_Os04g50670, LOC_Os11g36890, LOC_Os04g16900, LOC_Os10g02240, LOC_Os01g43870, LOC_Os10g29720, LOC_Os08g23930, LOC_Os02g12720, LOC_Os08g29124, LOC_Os04g43300, LOC_Os03g44190, LOC_Os01g01620, LOC_Os08g02440, LOC_Os10g22164, LOC_Os07g12270, LOC_Os07g45730, LOC_Os10g32500, LOC_Os03g18200, LOC_Os05g02740, LOC_Os05g50370, LOC_Os07g03760,
LOC_Os07g02790, LOC_Os03g24530, LOC_Os07g39890, LOC_Os03g55830, LOC_Os02g10740, LOC_Os05g37200, LOC_Os09g26920, LOC_Os04g42950, LOC_Os02g46530, LOC_Os04g56730, LOC_Os12g28930, LOC_Os01g38540, LOC_Os01g61890, LOC_Os08g23500, LOC_Os02g52050, LOC_Os06g43010, LOC_Os04g32860, LOC_Os09g37920, LOC_Os02g01100, LOC_Os05g25950, LOC_Os04g10790, LOC_Os08g12960, LOC_Os11g17870, LOC_Os02g10720, LOC_Os03g32020,
LOC_Os04g11590, LOC_Os09g09530, LOC_Os03g11580, LOC_Os06g28960, LOC_Os08g22330, LOC_Os01g13180, LOC_Os08g19120, LOC_Os07g48440, LOC_Os07g06600, LOC_Os11g11750, LOC_Os03g32070, LOC_Os09g27090, LOC_Os07g31340, LOC_Os07g15710, LOC_Os01g40520, LOC_Os02g03530, LOC_Os02g20934, LOC_Os01g45274, LOC_Os02g03700, LOC_Os04g52390, LOC_Os10g33874, LOC_Os02g06000, LOC_Os01g36110, LOC_Os12g32800, LOC_Os01g66840,
LOC_Os10g37610, LOC_Os04g06110, LOC_Os09g08120, LOC_Os04g13710, LOC_Os09g24924, LOC_Os01g60630, LOC_Os04g38530, LOC_Os05g16530, LOC_Os09g13920, LOC_Os07g18040, LOC_Os07g32430, LOC_Os07g25570, ChrUn.fgenesh.gene.60, LOC_Os01g59600, LOC_Os08g38060, LOC_Os03g16630, LOC_Os04g16670, LOC_Os11g43310, LOC_Os03g10240, LOC_Os12g33160, LOC_Os10g01480, LOC_Os03g33900, LOC_Os03g52880, LOC_Os04g34160, LOC_Os05g08500,
LOC_Os03g45890, LOC_Os08g23150, LOC_Os01g44170, LOC_Os01g35670, LOC_Os09g29850, LOC_Os09g08590, LOC_Os01g04090, LOC_Os01g40650, LOC_Os09g10250, LOC_Os04g25550, LOC_Os04g41189, LOC_Os02g36040, LOC_Os01g41590, LOC_Os06g05710, LOC_Os01g68080, LOC_Os08g12150, LOC_Os06g03880, LOC_Os01g65860, LOC_Os02g31210, LOC_Os03g14900, LOC_Os06g37160, LOC_Os02g10260, LOC_Os12g03880, LOC_Os08g35990, LOC_Os01g17040,
LOC_Os06g07790, LOC_Os04g21740, LOC_Os02g10750, LOC_Os07g04720, LOC_Os06g40140, LOC_Os06g27800, LOC_Os12g07170, LOC_Os03g20090, LOC_Os03g30260, LOC_Os07g04280, LOC_Os05g25440, LOC_Os04g52190, LOC_Os06g36230, LOC_Os04g31820, LOC_Os02g27010, LOC_Os02g56530, LOC_Os01g19580, LOC_Os01g70130, LOC_Os05g45230, LOC_Os10g15120, LOC_Os04g14530, LOC_Os12g43460, LOC_Os01g48190, LOC_Os02g43010, LOC_Os02g46460,
LOC_Os04g30910, LOC_Os01g43670, LOC_Os08g38289, LOC_Os12g26190, LOC_Os02g07440, LOC_Os08g06060, LOC_Os04g44480, LOC_Os05g51060, LOC_Os01g66320, LOC_Os11g12560, LOC_Os11g47770, LOC_Os04g24160, LOC_Os05g49340, LOC_Os04g07500, LOC_Os08g35180, LOC_Os11g16810, LOC_Os03g55300, LOC_Os01g55910, PHR2, LOC_Os03g03760, LOC_Os09g06670, LOC_Os08g23140, LOC_Os01g47910, LOC_Os04g37460, LOC_Os07g03240,
LOC_Os04g26360, LOC_Os04g39610, LOC_Os07g37150, LOC_Os07g07280, LOC_Os04g24610, LOC_Os04g34950, LOC_Os08g29310, LOC_Os10g36550, LOC_Os01g31890, LOC_Os05g49490, LOC_Os06g39624, LOC_Os03g21510, LOC_Os02g21880, LOC_Os04g46450, LOC_Os06g04300, LOC_Os12g01180, LOC_Os07g03750, LOC_Os06g26050, LOC_Os06g29790, LOC_Os04g38830, LOC_Os11g39470, LOC_Os03g61760, LOC_Os08g09170, LOC_Os09g12615, LOC_Os02g16500,
LOC_Os11g02305, LOC_Os07g07210, LOC_Os06g07480, LOC_Os01g49340, LOC_Os11g14030, LOC_Os03g14940, LOC_Os03g33540, LOC_Os04g14810, LOC_Os02g21430, LOC_Os06g47970, LOC_Os05g49420, LOC_Os12g17020, LOC_Os05g35170, LOC_Os02g30050, LOC_Os04g19820, LOC_Os11g10530, LOC_Os03g45720, LOC_Os09g11220, LOC_Os07g17900, ChrUn.fgenesh.gene.49, LOC_Os02g30820, LOC_Os10g32930, LOC_Os05g49920, LOC_Os11g26570, LOC_Os11g14220,
LOC_Os09g38130, LOC_Os04g02660, LOC_Os01g12240, LOC_Os02g40510, LOC_Os05g03910, LOC_Os02g21870, LOC_Os03g61490, LOC_Os03g17820, LOC_Os04g13100, LOC_Os03g22430, LOC_Os02g02970, LOC_Os11g01880, LOC_Os03g50480, LOC_Os11g18830, LOC_Os04g33720, LOC_Os08g05330, LOC_Os02g21480, LOC_Os08g41960, LOC_Os02g04160, LOC_Os07g12160, LOC_Os12g01240, LOC_Os06g10560, LOC_Os03g45070, LOC_Os12g40780, LOC_Os02g50420,
LOC_Os05g33090, LOC_Os09g32620, LOC_Os11g09530, LOC_Os11g17954, LOC_Os02g23829, LOC_Os02g28500, LOC_Os12g02150, LOC_Os09g08820, LOC_Os10g24090, LOC_Os05g07430, LOC_Os04g49739, LOC_Os11g18250, LOC_Os08g38850, LOC_Os01g55870, LOC_Os10g26510, LOC_Os12g36230, LOC_Os11g34190, LOC_Os12g18860, LOC_Os04g02470, LOC_Os06g03410, LOC_Os02g38230, LOC_Os12g24970, LOC_Os03g11200, LOC_Os01g02850, LOC_Os10g39460,
LOC_Os06g07800, LOC_Os06g07180, LOC_Os12g39070, LOC_Os04g14210, LOC_Os03g08580, LOC_Os09g38930, LOC_Os03g54850, LOC_Os04g54940, LOC_Os04g55650, LOC_Os04g27740, LOC_Os03g05080, LOC_Os11g41210, LOC_Os03g26540, LOC_Os10g15079, LOC_Os09g19310, LOC_Os04g38630, LOC_Os03g55100, LOC_Os03g23190, LOC_Os12g41290, LOC_Os03g24220, LOC_Os06g47610, LOC_Os10g38510, LOC_Os05g50240, LOC_Os06g32780, LOC_Os02g54600,
LOC_Os12g29670, LOC_Os06g16410, LOC_Os11g07750, LOC_Os06g14110, LOC_Os01g27680, LOC_Os03g64080, LOC_Os01g62920, LOC_Os01g10300, LOC_Os06g39930, LOC_Os03g26480, LOC_Os05g14840, LOC_Os06g46240, LOC_Os01g01050, LOC_Os10g18670, LOC_Os01g66230, LOC_Os10g35010, LOC_Os03g10950, LOC_Os11g40550, LOC_Os08g34120, LOC_Os04g54350, LOC_Os11g28510, LOC_Os11g19590, LOC_Os01g48320, LOC_Os10g09290, LOC_Os03g53030,
LOC_Os01g37520, LOC_Os12g20150, LOC_Os01g69120, LOC_Os02g48910, LOC_Os03g61620, LOC_Os02g04260, LOC_Os09g24600, LOC_Os01g46660, LOC_Os03g32749, LOC_Os02g47440, LOC_Os01g43880, LOC_Os06g41820, LOC_Os07g03070, LOC_Os10g28190, LOC_Os07g46670, LOC_Os06g42260, LOC_Os02g33430, LOC_Os03g63980, LOC_Os01g06320, LOC_Os02g47870, LOC_Os10g21400, LOC_Os10g18800, LOC_Os11g36360, LOC_Os05g38770, LOC_Os01g42040,
LOC_Os12g41180, LOC_Os07g48340, LOC_Os02g42300, LOC_Os05g39670, LOC_Os06g37480, LOC_Os07g26990, LOC_Os01g10060, LOC_Os01g50070, LOC_Os02g17350, LOC_Os12g36900, LOC_Os02g20030, LOC_Os04g33410, LOC_Os12g22900, LOC_Os05g49260, LOC_Os06g40310, LOC_Os03g58510, LOC_Os10g22184, LOC_Os06g36360, LOC_Os11g42000, LOC_Os01g52630, LOC_Os07g44580, LOC_Os03g28360, LOC_Os12g39960, LOC_Os05g08020, LOC_Os03g15480,
LOC_Os02g48610, LOC_Os09g20910, LOC_Os01g17390, LOC_Os05g39160, LOC_Os03g62400, LOC_Os04g40840, LOC_Os05g02650, LOC_Os02g58330, LOC_Os03g62410, LOC_Os01g04800, LOC_Os06g01195, LOC_Os06g19640, LOC_Os04g29120, LOC_Os12g04800, LOC_Os05g08410, LOC_Os01g15300, LOC_Os03g03034, LOC_Os12g41260, LOC_Os11g02660, LOC_Os09g39300, LOC_Os01g07900, LOC_Os08g14420, LOC_Os07g12250, DCD1, LOC_Os04g21060,
LOC_Os01g08660, LOC_Os03g06070, LOC_Os01g57710, LOC_Os07g17850, LOC_Os05g34800, LOC_Os05g16120, LOC_Os12g42650, LOC_Os01g06360, LOC_Os01g12020, LOC_Os08g10690, LOC_Os01g52230, LOC_Os08g04030, LOC_Os07g28230, LOC_Os03g61730, LOC_Os11g16580, LOC_Os10g33980, LOC_Os10g37400, LOC_Os12g26050, LOC_Os07g05440, LOC_Os09g04110, LOC_Os06g03940, LOC_Os09g01360, LOC_Os09g02120, LOC_Os08g04260, LOC_Os10g38550,
LOC_Os06g24320, LOC_Os05g22480, LOC_Os04g41150, LOC_Os11g14570, LOC_Os12g10240, LOC_Os07g34360, LOC_Os08g07010, LOC_Os02g48420, wsl6, LOC_Os08g35210, LOC_Os02g48122, LOC_Os02g35230, LOC_Os05g08040, LOC_Os07g31990, LOC_Os07g49330, LOC_Os02g15050, LOC_Os10g39640, LOC_Os06g12970, LOC_Os08g10470, LOC_Os02g30610, LOC_Os08g12830, LOC_Os02g33860, LOC_Os01g35990, LOC_Os03g47270, LOC_Os01g62550,
LOC_Os10g40559, LOC_Os02g57390, LOC_Os04g19470, LOC_Os07g36940, LOC_Os04g27050, LOC_Os10g05900, LOC_Os05g45980, LOC_Os01g56110, LOC_Os06g39460, LOC_Os01g58160, LOC_Os06g18058, LOC_Os07g31280, LOC_Os04g47970, LOC_Os08g05320, LOC_Os09g36740, LOC_Os09g37090, LOC_Os09g32910, LOC_Os05g18530, LOC_Os02g13960, LOC_Os04g33710, LOC_Os02g26120, LOC_Os05g21140, LOC_Os07g33830, LOC_Os01g67930, LOC_Os03g63410,
LOC_Os01g39590, LOC_Os02g24020, LOC_Os05g28560, LOC_Os10g05360, LOC_Os02g01030, LOC_Os02g29320, LOC_Os02g27160, LOC_Os08g12110, LOC_Os02g43160, LOC_Os04g27930, LOC_Os02g10960, LOC_Os01g32560, LOC_Os09g27860, LOC_Os07g45310, LOC_Os01g59070, LOC_Os03g04490, LOC_Os01g06380, LOC_Os01g32259, LOC_Os05g19390, LOC_Os12g29420, LOC_Os02g18150, LOC_Os10g02860, LOC_Os12g18670, LOC_Os03g09030, LOC_Os04g28100,
LOC_Os12g10180, LOC_Os02g25230, LOC_Os03g54980, LOC_Os01g08960, LOC_Os11g09350, LOC_Os07g43730, LOC_Os11g26730, LOC_Os02g57820, LOC_Os02g43570, LOC_Os03g21820, LOC_Os11g22200, LOC_Os03g18170, LOC_Os11g37390, LOC_Os05g27760, LOC_Os05g24760, LOC_Os05g06040, LOC_Os03g14720, LOC_Os06g44250, LOC_Os11g20310, LOC_Os10g39720, LOC_Os01g68160, LOC_Os06g14030, LOC_Os05g43450, LOC_Os08g25710, LOC_Os01g20030,
LOC_Os06g28480, LOC_Os04g44080, LOC_Os04g43750, LOC_Os02g45520, LOC_Os10g35450, LOC_Os02g56565, LOC_Os12g15860, LOC_Os08g24660, LOC_Os09g16070, LOC_Os03g03920, LOC_Os06g28250, LOC_Os02g44370, LOC_Os05g45560, LOC_Os06g34040, LOC_Os03g06220, LOC_Os01g55210, LOC_Os07g49040, LOC_Os08g18960, LOC_Os12g07570, LOC_Os10g36990, LOC_Os07g43370, LOC_Os02g53950, LOC_Os09g10760, LOC_Os12g08140, LOC_Os02g56130,
LOC_Os07g12490, LOC_Os10g05230, LOC_Os03g02970, LOC_Os04g30820, LOC_Os08g42060, LOC_Os10g02520, LOC_Os08g15660, LOC_Os01g27170, LOC_Os05g43720, LOC_Os06g07969, LOC_Os09g38150, LOC_Os09g34240, LOC_Os01g03720, LOC_Os08g28784, LOC_Os06g07040, LOC_Os11g26930, LOC_Os06g43700, LOC_Os03g24930, LOC_Os06g36630, LOC_Os01g49690, LOC_Os01g23680, LOC_Os10g33600, LOC_Os11g34880, LOC_Os01g01260, LOC_Os08g35665,
LOC_Os03g24040, LOC_Os01g41850, LOC_Os03g49440, LOC_Os08g43960, LOC_Os08g40090, LOC_Os10g07966, LOC_Os06g03690, LOC_Os03g59710, LOC_Os03g44590, LOC_Os07g06100, LOC_Os11g40140, LOC_Os03g04020, LOC_Os09g23084, LOC_Os03g22950, LOC_Os02g58240, LOC_Os12g28640, LOC_Os08g09420, LOC_Os04g32150, LOC_Os07g33470, LOC_Os01g05020, LOC_Os05g16230, LOC_Os01g18280, LOC_Os01g25240, LOC_Os01g11390, LOC_Os08g35970,
LOC_Os07g10030, LOC_Os08g29650, LOC_Os03g55940, LOC_Os06g35290, LOC_Os02g07780, LOC_Os12g17350, LOC_Os05g26660, LOC_Os11g13780, LOC_Os03g20170, LOC_Os08g27440, LOC_Os06g08380, LOC_Os03g01340, LOC_Os04g36859, LOC_Os01g73740, LOC_Os12g07230, ChrUn.fgenesh.gene.80, LOC_Os03g49510, LOC_Os02g47370, LOC_Os02g10120, LOC_Os03g15920, LOC_Os08g01590, LOC_Os06g25720, LOC_Os09g38170, LOC_Os01g15260, LOC_Os01g13810,
LOC_Os07g01780, LOC_Os01g33762, LOC_Os09g30490, LOC_Os03g37080, LOC_Os09g37006, LOC_Os09g03400, LOC_Os01g13285, LOC_Os03g54170, LOC_Os11g37260, LOC_Os03g19490, LOC_Os11g02700, LOC_Os02g23827, LOC_Os03g10460, LOC_Os03g28050, LOC_Os02g58340, LOC_Os01g74370, LOC_Os10g27340, LOC_Os12g31270, LOC_Os04g40410, LOC_Os11g40330, LOC_Os10g40130, LOC_Os01g15480, LOC_Os11g14430, LOC_Os06g07030, LOC_Os11g43440,
LOC_Os01g48310, LOC_Os03g63060, LOC_Os02g56070, LOC_Os03g08940, LOC_Os01g16230, LOC_Os07g29650, LOC_Os07g08540, LOC_Os12g17500, LOC_Os02g48340, LOC_Os02g42710, LOC_Os12g42760, LOC_Os06g45020, LOC_Os07g32890, LOC_Os01g74570, LOC_Os01g70060, LOC_Os07g14840, LOC_Os02g39340, LOC_Os10g28094, LOC_Os04g05010, LOC_Os08g43410, LOC_Os09g36530, LOC_Os04g40670, LOC_Os01g05470, LOC_Os06g34730, LOC_Os10g22760,
LOC_Os05g43460, LOC_Os01g08880, LOC_Os08g19374, LOC_Os01g20730, LOC_Os03g62600, LOC_Os07g07310, LOC_Os06g08530, LOC_Os04g14740, LOC_Os02g12860, LOC_Os07g12480, LOC_Os12g43810, LOC_Os01g50960, LOC_Os06g24620, LOC_Os03g52780, LOC_Os04g46120, LOC_Os01g26400, LOC_Os02g50320, LOC_Os05g35750, LOC_Os05g50380, LOC_Os09g06950, LOC_Os06g37790, LOC_Os08g06210, LOC_Os07g38120, LOC_Os04g58360, LOC_Os09g19700,
LOC_Os11g42060, LOC_Os09g29820, LOC_Os01g59140, LOC_Os06g12340, LOC_Os06g48430, LOC_Os09g27010, LOC_Os02g40514, LOC_Os03g61750, LOC_Os03g08450, LOC_Os06g34440, LOC_Os07g38760, LOC_Os06g05160, LOC_Os02g45650, LOC_Os03g25790, LOC_Os02g18784, LOC_Os10g30420, LOC_Os05g27090, LOC_Os07g24560, LOC_Os01g64680, LOC_Os03g51790, LOC_Os12g25968, LOC_Os08g04280, LOC_Os11g04240, LOC_Os10g42110, LOC_Os12g39510,
LOC_Os03g13760, LOC_Os11g10050, LOC_Os07g46180, LOC_Os03g62190, LOC_Os04g18010, LOC_Os03g14280, LOC_Os02g05260, LOC_Os10g06580, LOC_Os02g36960, LOC_Os06g06430, LOC_Os03g06139, LOC_Os01g15460, LOC_Os04g32320, LOC_Os05g51030, LOC_Os04g02780, LOC_Os11g03180, LOC_Os02g40760, LOC_Os03g44636, LOC_Os04g45440, LOC_Os07g15600, LOC_Os01g72960, LOC_Os06g06310, LOC_Os05g44340, LOC_Os10g41310, LOC_Os10g07542,
LOC_Os05g30780, LOC_Os07g22300, LOC_Os10g09870, LOC_Os06g14520, LOC_Os11g36570, LOC_Os06g46580, LOC_Os08g18060, LOC_Os04g20740, LOC_Os01g60130, LOC_Os03g10810, LOC_Os02g06725, LOC_Os12g24040, LOC_Os01g66680, LOC_Os09g16380, LOC_Os04g45340, LOC_Os10g20590, LOC_Os11g03050, LOC_Os09g37320, LOC_Os02g19340, LOC_Os02g57470, LOC_Os06g47990, LOC_Os04g38970, LOC_Os12g22970, LOC_Os02g13130, LOC_Os03g05100,
LOC_Os11g34320, LOC_Os01g31560, LOC_Os11g39110, LOC_Os07g47100, LOC_Os01g22220, LOC_Os08g06070, LOC_Os04g41820, LOC_Os01g53860, LOC_Os03g46560, LOC_Os01g41630, LOC_Os01g70300, LOC_Os11g36580, LOC_Os12g41430, LOC_Os11g34120, LOC_Os08g08655, LOC_Os07g10300, LOC_Os10g10724, LOC_Os06g06370, LOC_Os09g18060, LOC_Os01g57190, LOC_Os10g38000, LOC_Os02g29200, LOC_Os04g04340, LOC_Os03g37340, LOC_Os05g43030,
LOC_Os10g35220, LOC_Os11g34500, LOC_Os01g38300, LOC_Os10g42280, LOC_Os05g27320, LOC_Os03g46070, LOC_Os04g58130, LOC_Os12g38850, LOC_Os02g01245, LOC_Os06g40720, LOC_Os12g42140, LOC_Os08g01200, LOC_Os02g36770, LOC_Os05g42110, LOC_Os02g27230, LOC_Os03g46200, LOC_Os03g26200, LOC_Os07g20210, LOC_Os05g26902, LOC_Os04g09800, LOC_Os04g51250, LOC_Os01g02890, LOC_Os01g27820, LOC_Os01g72270, LOC_Os02g05930,
LOC_Os05g08030, LOC_Os11g46290, LOC_Os12g12250, LOC_Os06g15820, LOC_Os06g19950, LOC_Os12g15790, LOC_Os05g03560, LOC_Os03g18180, LOC_Os05g02820, LOC_Os02g22550, LOC_Os01g69850, LOC_Os07g07870, LOC_Os03g36760, LOC_Os07g06166, LOC_Os04g24140, LOC_Os03g05770, LOC_Os08g34930, LOC_Os07g11580, LOC_Os02g51390, LOC_Os08g06530, LOC_Os01g72780, LOC_Os01g14950, LOC_Os10g25160, LOC_Os05g22580, LOC_Os07g38710,
LOC_Os11g24170, LOC_Os12g22160, LOC_Os05g40310, LOC_Os01g57310, LOC_Os02g57010, LOC_Os02g09910, LOC_Os01g48070, LOC_Os02g09220, LOC_Os11g39460, LOC_Os10g05690, LOC_Os03g10630, LOC_Os10g38720, LOC_Os04g28260, LOC_Os03g42080, LOC_Os08g37290, LOC_Os12g17010, LOC_Os05g41710, LOC_Os11g13940, LOC_Os02g39650, LOC_Os04g47760, LOC_Os07g08260, LOC_Os02g26320, LOC_Os09g35540, LOC_Os09g15400, LOC_Os06g16610,
LOC_Os02g50580, LOC_Os11g14600, LOC_Os03g29240, LOC_Os07g40224, LOC_Os09g27210, LOC_Os02g26890, LOC_Os07g17300, LOC_Os01g63570, LOC_Os02g45590, LOC_Os11g33200, LOC_Os10g25300, LOC_Os02g03890, LOC_Os02g54390, LOC_Os01g54670, LOC_Os06g09840, LOC_Os09g13910, LOC_Os01g58540, LOC_Os09g32340, LOC_Os05g35560, LOC_Os09g12210, LOC_Os03g46940, LOC_Os02g11080, LOC_Os03g26220, LOC_Os01g50450, LOC_Os08g34730,
LOC_Os01g02629, LOC_Os02g25020, LOC_Os02g11060, LOC_Os11g33100, LOC_Os01g71970, LOC_Os06g22120, LOC_Os04g42160, LOC_Os12g37880, LOC_Os04g40860, LOC_Os11g14740, LOC_Os12g18490, LOC_Os09g32440, LOC_Os05g36230, LOC_Os01g62700, LOC_Os04g22470, LOC_Os02g51720, LOC_Os07g18120, TGA2.2, LOC_Os06g10410, LOC_Os06g16110, LOC_Os04g29040, LOC_Os06g31300, LOC_Os01g09540, LOC_Os07g43220, LOC_Os02g52230,
wsl3, LOC_Os02g44890, LOC_Os05g01820, LOC_Os12g10760, LOC_Os02g34180, LOC_Os05g29170, LOC_Os11g41620, LOC_Os11g01520, LOC_Os08g34400, LOC_Os07g48290, PHT4;2, LOC_Os10g18700, LOC_Os09g37310, LOC_Os09g29790, ChrUn.fgenesh.gene.81, LOC_Os06g33460, LOC_Os05g20810, LOC_Os05g22470, LOC_Os04g13000, LOC_Os06g46420, LOC_Os06g37020, LOC_Os02g45390, LOC_Os07g10660, LOC_Os04g05250, LOC_Os01g43530,
LOC_Os11g02650, LOC_Os01g19190, LOC_Os04g23130, LOC_Os08g27910, LOC_Os04g37510, LOC_Os02g45230, LOC_Os09g23730, LOC_Os03g15060, LOC_Os07g38290, LOC_Os06g26290, LOC_Os03g12540, LOC_Os06g14620, LOC_Os08g15420, LOC_Os02g35760, LOC_Os09g37520, LOC_Os08g11700, LOC_Os02g35650, LOC_Os01g13780, LOC_Os06g03810, LOC_Os04g34130, LOC_Os06g04430, LOC_Os01g56590, LOC_Os01g24630, LOC_Os02g51540, LOC_Os01g34690,
LOC_Os01g10460, LOC_Os06g29570, LOC_Os04g14520, LOC_Os05g14034, LOC_Os03g18410, LOC_Os04g49070, LOC_Os06g30330, LOC_Os02g06320, LOC_Os04g38270, LOC_Os04g01610, LOC_Os06g42850, LOC_Os04g42970, LOC_Os01g07970, LOC_Os02g09690, LOC_Os02g37109, LOC_Os07g39040, LOC_Os09g15310, LOC_Os03g19000, LOC_Os10g19910, LOC_Os02g38980, LOC_Os11g37130, LOC_Os01g65530, LOC_Os12g06430, LOC_Os10g28710, LOC_Os08g30690,
LOC_Os07g10270, LOC_Os10g30760, LOC_Os01g53320, LOC_Os01g08860, LOC_Os12g36820, LOC_Os04g03530, LOC_Os01g39136, LOC_Os08g15460, LOC_Os06g30820, LOC_Os01g60810, LOC_Os06g13860, LOC_Os12g04400, LOC_Os04g47380, LOC_Os02g36520, LOC_Os08g21770, LOC_Os05g18700, LOC_Os09g26100, LOC_Os04g16762, LOC_Os05g50500, LOC_Os01g59360, LOC_Os12g35640, LOC_Os11g39820, LOC_Os10g01710, LOC_Os01g36080, LOC_Os01g01580,
LOC_Os07g32050, LOC_Os07g39150, LOC_Os02g55630, LOC_Os11g02310, LOC_Os03g14890, LOC_Os10g34795, LOC_Os08g31814, LOC_Os01g47130, LOC_Os05g30170, LOC_Os08g03870, LOC_Os03g53470, LOC_Os01g43560, LOC_Os11g16590, LOC_Os08g07680, LOC_Os09g39730, LOC_Os02g32410, LOC_Os01g40570, LOC_Os01g52590, LOC_Os11g38650, LOC_Os02g41880, LOC_Os05g07230, LOC_Os01g19860, LOC_Os08g25820, LOC_Os02g19540, LOC_Os01g04670,
LOC_Os12g27110, LOC_Os02g48010, LOC_Os06g22170, LOC_Os03g02750, LOC_Os06g49790, LOC_Os04g24840, LOC_Os03g62510, LOC_Os06g29430, LOC_Os10g29630, LOC_Os01g27710, LOC_Os03g22190, LOC_Os04g15944, LOC_Os06g03010, LOC_Os01g41970, LOC_Os02g30430, LOC_Os08g06790, LOC_Os08g28120, LOC_Os05g18960, LOC_Os09g23290, LOC_Os02g47810, LOC_Os12g39630, LOC_Os01g47080, LOC_Os05g06610, LOC_Os07g18130, LOC_Os01g18584,
LOC_Os03g16730, LOC_Os10g36530, LOC_Os06g11600, LOC_Os03g10990, LOC_Os11g35610, LOC_Os08g21670, LOC_Os09g36010, LOC_Os01g13390, LOC_Os01g01400, LOC_Os05g49160, LOC_Os08g42770, LOC_Os02g30630, LOC_Os08g11760, LOC_Os06g34600, LOC_Os01g01980, LOC_Os05g52080, LOC_Os05g28650, LOC_Os02g21925, LOC_Os07g08530, LOC_Os07g33690, LOC_Os08g16030, LOC_Os11g47060, LOC_Os09g07030, LOC_Os06g37070, LOC_Os03g55600,
LOC_Os07g36970, LOC_Os07g03260, LOC_Os03g47360, LOC_Os08g07030, LOC_Os09g02790, LOC_Os09g20579, LOC_Os03g61600, LOC_Os05g25784, LOC_Os05g08380, LOC_Os07g01850, LOC_Os11g37440, LOC_Os02g04180, LOC_Os10g26290, LOC_Os03g18640, LOC_Os08g19330, LOC_Os01g66340, LOC_Os08g03830, LOC_Os08g28960, LOC_Os04g29520, LOC_Os05g39170, LOC_Os11g38360, LOC_Os03g20370, LOC_Os09g13130, LOC_Os12g23090, LOC_Os04g29510,
LOC_Os03g31300, LOC_Os07g28800, LOC_Os01g40150, LOC_Os04g29850, LOC_Os10g18090, LOC_Os05g29000, LOC_Os06g13450, LOC_Os06g37700, LOC_Os10g42710, LOC_Os01g48720, LOC_Os02g17610, LOC_Os10g42980, LOC_Os11g37810, LOC_Os10g28700, LOC_Os03g41980, LOC_Os07g34950, LOC_Os12g17804, LOC_Os11g26850, LOC_Os04g17280, LOC_Os01g49380, LOC_Os02g49180, LOC_Os02g07210, LOC_Os07g13220, LOC_Os05g50890, LOC_Os12g08970,
LOC_Os03g25490, LOC_Os03g01100, LOC_Os03g47830, LOC_Os05g33910, LOC_Os02g49960, LOC_Os12g38960, LOC_Os09g16720, LOC_Os11g01510, LOC_Os06g44040, LOC_Os10g33910, LOC_Os12g43600, LOC_Os05g05310, LOC_Os11g26690, LOC_Os01g01302, LOC_Os06g33390, LOC_Os06g04220, LOC_Os04g26620, LOC_Os06g50340, LOC_Os03g11670, LOC_Os05g46120, LOC_Os08g28190, LOC_Os11g01210, LOC_Os02g29510, LOC_Os07g23830, LOC_Os12g27670,
LOC_Os03g57130, LOC_Os05g26320, LOC_Os11g30530, LOC_Os07g14180, LOC_Os06g42140, LOC_Os01g41550, LOC_Os03g42569, LOC_Os05g20129, LOC_Os10g22000, LOC_Os01g10370, LOC_Os11g38030, LOC_Os05g41180, LOC_Os05g45500, LOC_Os12g41900, LOC_Os01g11850, LOC_Os04g11660, LOC_Os12g11040, LOC_Os03g21580, LOC_Os06g40960, LOC_Os09g16760, LOC_Os05g05560, LOC_Os06g01934, LOC_Os12g01230, LOC_Os03g08500, LOC_Os01g53670,
LOC_Os12g34330, LOC_Os01g46980, LOC_Os02g42134, LOC_Os04g38885, LOC_Os04g19850, LOC_Os04g56980, LOC_Os06g23210, LOC_Os06g10540, LOC_Os11g21910, LOC_Os11g05410, LOC_Os01g36940, LOC_Os06g42010, LOC_Os01g61570, LOC_Os07g35760, LOC_Os10g42500, LOC_Os12g16910, LOC_Os05g28350, LOC_Os01g68380, LOC_Os01g29600, LOC_Os09g08360, LOC_Os10g24680, LOC_Os05g35770, LOC_Os02g35250, LOC_Os08g21790, LOC_Os12g07940,
LOC_Os07g38850, LOC_Os04g44640, LOC_Os02g35700, LOC_Os07g46010, LOC_Os03g60660, LOC_Os04g38980, LOC_Os05g24000, LOC_Os09g31458, LOC_Os04g30780, LOC_Os10g31110, LOC_Os10g02960, LOC_Os10g26370, LOC_Os08g20359, LOC_Os03g61019, LOC_Os01g14290, LOC_Os04g10340, LOC_Os01g72650, LOC_Os03g25310, LOC_Os08g10649, LOC_Os03g16800, LOC_Os10g39440, LOC_Os12g34050, LOC_Os01g59030, LOC_Os01g57210, LOC_Os02g58310,
LOC_Os01g16030, LOC_Os01g63950, LOC_Os07g34380, LOC_Os01g40910, LOC_Os03g22770, LOC_Os03g51495, LOC_Os08g07740, LOC_Os05g27200, LOC_Os05g38490, LOC_Os01g21660, LOC_Os08g39070, LOC_Os06g43830, LOC_Os03g17280, LOC_Os04g24210, LOC_Os03g46740, LOC_Os03g61340, LOC_Os12g26910, LOC_Os01g65970, LOC_Os01g08190, LOC_Os11g31890, LOC_Os01g38180, LOC_Os08g44380, EIF4A3A, LOC_Os04g31010, LOC_Os06g03640,
LOC_Os02g30420, LOC_Os07g25660, LOC_Os08g05910, LOC_Os01g03660, LOC_Os09g20930, LOC_Os08g32730, LOC_Os04g40140, LOC_Os03g44484, LOC_Os04g33420, LOC_Os06g40320, LOC_Os05g46280, LOC_Os11g04400, LOC_Os04g21460, LOC_Os08g27100, LOC_Os08g37960, LOC_Os03g46930, LOC_Os06g15410, LOC_Os11g04290, LOC_Os12g01300, LOC_Os10g21880, LOC_Os09g23630, LOC_Os08g04590, LOC_Os09g39260, LOC_Os03g05530, LOC_Os04g41880,
LOC_Os10g04760, LOC_Os06g30470, LOC_Os03g45170, LOC_Os12g38720, LOC_Os05g17730, LOC_Os06g47350, LOC_Os07g39790, LOC_Os12g16520, LOC_Os01g64410, LOC_Os09g29840, LOC_Os02g38210, LOC_Os05g28630, LOC_Os06g03850, LOC_Os04g19390, LOC_Os11g29890, LOC_Os07g07540, LOC_Os12g34240, LOC_Os03g40110, LOC_Os02g34240, LOC_Os01g64120, LOC_Os01g14820, LOC_Os02g49840, LOC_Os05g38780, LOC_Os05g20330, LOC_Os03g42760,
LOC_Os06g51330, LOC_Os06g50760, LOC_Os04g50208, LOC_Os07g39860, LOC_Os05g33580, LOC_Os05g18790, LOC_Os10g39220, LOC_Os07g23354, LOC_Os01g07140, LOC_Os03g46340, LOC_Os06g42470, LOC_Os05g28820, LOC_Os07g25440, LOC_Os01g28590, LOC_Os02g54090, LOC_Os01g26280, LOC_Os09g09960, LOC_Os09g25030, LOC_Os12g31640, LOC_Os04g38770, LOC_Os04g04230, LOC_Os11g42350, LOC_Os11g30400, LOC_Os12g31120, LOC_Os11g40540,
LOC_Os03g41290, LOC_Os12g22839, LOC_Os10g27070, LOC_Os01g47700, LOC_Os06g05804, LOC_Os08g11090, LOC_Os02g01380, LOC_Os11g30040, LOC_Os01g47470, LOC_Os05g30220, LOC_Os09g36100, LOC_Os01g63330, LOC_Os10g20370, LOC_Os06g06600, LOC_Os10g08800, LOC_Os03g05500, LOC_Os08g04120, LOC_Os01g01910, LOC_Os09g04050, LOC_Os03g61100, LOC_Os03g52490, LOC_Os02g45090, LOC_Os12g41850, LOC_Os01g35830, LOC_Os02g56014,
LOC_Os12g32620, LOC_Os01g70270, LOC_Os09g38370, LOC_Os09g02770, LOC_Os08g21970, LOC_Os02g52610, LOC_Os09g13970, LOC_Os11g43610, LOC_Os02g01220, LOC_Os04g28040, LOC_Os01g63820, LOC_Os09g39600, LOC_Os06g11630, LOC_Os02g06830, LOC_Os07g37370, LOC_Os07g01610, LOC_Os03g37878, LOC_Os02g37020, LOC_Os02g49940, LOC_Os01g54480, LOC_Os05g47460, LOC_Os05g32980, LOC_Os12g32590, LOC_Os11g18750, LOC_Os05g18200,
LOC_Os11g32940, LOC_Os12g05080, LOC_Os11g17940, LOC_Os05g16100, LOC_Os08g24850, LOC_Os02g03040, LOC_Os06g40010, LOC_Os03g21360, LOC_Os10g36250, LOC_Os05g33020, LOC_Os07g15310, LOC_Os04g47800, LOC_Os03g62430, LOC_Os06g17280, LOC_Os02g33600, LOC_Os04g44780, LOC_Os01g58500, LOC_Os03g63760, LOC_Os01g11700, LOC_Os10g31580, LOC_Os01g09680, LOC_Os11g25330, LOC_Os01g38660, LOC_Os10g40590, LOC_Os12g13170
